Arginine and proline metabolism in Coprobacter sp. CIM:MAG 570 (metagenomic species pangenome msp_0415)
Subsystem of Gut microbiome atlas model msp_0415, a genome-scale metabolic model of Coprobacter sp. CIM:MAG 570 (metagenomic species pangenome msp_0415). It holds 21 reactions.
The model file names no subsystems; reactions are grouped by the subsystem or pathway that their identifiers have in BiGG, VMH, KEGG or MetaCyc, so a group may be only a fragment of its pathway.

1. L-Arginine carboxy-lyase (rxn00405), EC 4.1.1.19
   L-Arginine + H+ => CO2 + Agmatine  (cytosol)

2. Agmatine iminohydrolase (rxn01029), EC 3.5.3.12
   H2O + Agmatine => NH3 + N-Carbamoylputrescine  (cytosol)

3. N-Carbamoylputrescine amidohydrolase (rxn00853), EC 3.5.1.53
   H2O + 2 H+ + N-Carbamoylputrescine => CO2 + NH3 + Putrescine  (cytosol)

4. Acetyl-CoA:alkane-alpha,omega-diamine N-acetyltransferase (rxn00855), EC 2.3.1.57
   Acetyl-CoA + Putrescine => CoA + H+ + N-Acetylputrescine  (cytosol)

5. putrescine:2-oxoglutarate aminotransferase (rxn00856), EC 2.6.1.29, 2.6.1.82
   2-Oxoglutarate + Putrescine <=> L-Glutamate + 4-Aminobutanal  (cytosol)

6. ATP:L-glutamate 5-phosphotransferase (rxn00179), EC 2.7.2.11
   ATP + L-Glutamate + H+ <=> ADP + L-Glutamyl 5-phosphate  (cytosol)

7. L-Glutamate-5-semialdehyde:NADP+ 5-oxidoreductase (phosphorylationg) (rxn02373), EC 1.2.1.41
   NADP + Phosphate + L-Glutamate5-semialdehyde <=> NADPH + L-Glutamyl 5-phosphate  (cytosol)

8. N2-Acetyl-L-ornithine:2-oxoglutarate aminotransferase (rxn01637), EC 2.6.1.11
   2-Oxoglutarate + N-Acetylornithine <=> L-Glutamate + 2-Acetamido-5-oxopentanoate  (cytosol)

9. N-Acetyl-L-glutamate-5-semialdehyde:NADP+ 5-oxidoreductase (rxn02465), EC 1.2.1.38
   NADP + Phosphate + 2-Acetamido-5-oxopentanoate <=> NADPH + n-acetylglutamyl-phosphate  (cytosol)

10. ATP:N-acetyl-L-glutamate 5-phosphotransferase (rxn01917), EC 2.7.2.8
   ATP + H+ + N-Acetyl-L-glutamate <=> ADP + n-acetylglutamyl-phosphate  (cytosol)

11. 4-Aminobutyraldehyde:NAD+ oxidoreductase (rxn01459), EC 1.2.1.3
   H2O + NADP + 4-Aminobutanal => NADPH + 2 H+ + GABA  (cytosol)

12. alpha-Aminobutyryl histidine hydrolase (rxn01464), EC 3.4.13.3
   H2O + Homocarnosine <=> L-Histidine + GABA  (cytosol)

13. 4-aminobutanal:NAD+ 1-oxidoreductase (rxn01851), EC 1.2.1.19, 1.2.1.3
   H2O + NAD + 4-Aminobutanal => NADH + 2 H+ + GABA  (cytosol)

14. N2-Acetyl-L-ornithine amidohydrolase (rxn00469), EC 3.5.1.14, 3.5.1.16
   H2O + N-Acetylornithine => Acetate + Ornithine  (cytosol)

15. L-Proline:NAD+ 5-oxidoreductase (rxn00929), EC 1.5.1.2
   NAD + L-Proline <=> NADH + H+ + 1-Pyrroline-5-carboxylate  (cytosol)

16. L-Proline:NADP+ 5-oxidoreductase (rxn00931), EC 1.5.1.2
   NADP + L-Proline <=> NADPH + H+ + 1-Pyrroline-5-carboxylate  (cytosol)

17. Creatinine amidohydrolase (rxn01374), EC 3.5.2.10
   H2O + Creatinine => Creatine  (cytosol)

18. trans-4-Hydroxy-L-proline:NAD+ 5-oxidoreductase (rxn02356), EC 1.5.1.2, 1.5.1.12
   NAD + trans-4-Hydroxy-L-proline <=> NADH + H+ + 3-Hydroxy-L-1-pyrroline-5-carboxylate  (cytosol)

19. trans-4-Hydroxy-L-proline:NADP+ 5-oxidoreductase (rxn02358), EC 1.5.1.2, 1.5.1.12
   NADP + trans-4-Hydroxy-L-proline <=> NADPH + H+ + 3-Hydroxy-L-1-pyrroline-5-carboxylate  (cytosol)

20. N4-Acetylaminobutanal:NAD+ oxidoreductase (rxn03423), EC 1.2.1.3
   H2O + NAD + N4-Acetylaminobutanal => NADH + 2 H+ + 4-Acetamidobutanoate  (cytosol)

21. carbamoyl-phosphate:N2-succinyl-L-ornithine carbamoyltransferase (rxn14372), EC 2.1.3.11
   Carbamoylphosphate + N2-Succinyl-L-ornithine <=> Phosphate + N-Succinyl-L-citrulline  (cytosol)